UMP biosynthesis via salvage pathway in Alkalibaculum sporogenes

Class: Pyrimidine metabolism. Proteins placed by automatic annotation (unreviewed entries).

Sub-pathway: UMP from uracil
Step 1 of 1: uracil phosphoribosyltransferase (EC 2.4.2.9). Genes: upp (GC105_14600, A0A6A7KCD3)
  UMP + diphosphate = 5-phospho-alpha-D-ribose 1-diphosphate + uracil [RHEA:13017]
